# RNA processing > RNA 3'-end processing > snRNA maturation > DSP snRNA processing complex > component DSP4

Organism: Allium sativum
Source: MapMan bin assignment (PLAZA 5.0)

Genes assigned to this bin (1):
- Asa2G01918

Identifier: 16.3.2.1.4
Parent bin: RNA processing > RNA 3'-end processing > snRNA maturation > DSP snRNA processing complex
